Organism: Sagittula stellata E-37. Proteins placed by automatic annotation (unreviewed entries).

Sub-pathway: cob(II)yrinate a,c-diamide from precorrin-2 (aerobic route)
Step 9 of 10: hydrogenobyrinic acid a,c-diamide synthase (glutamine-hydrolyzing) (EC 6.3.5.9). Genes: cobB (SSE37_12204, A3K443)
  hydrogenobyrinate + 2 L-glutamine + 2 ATP + 2 H2O = hydrogenobyrinate a,c-diamide + 2 L-glutamate + 2 ADP + 2 phosphate + 2 H(+) [RHEA:12544]

Sub-pathway: adenosylcobalamin from cob(II)yrinate a,c-diamide
Step 2 of 7: corrinoid adenosyltransferase (EC 2.5.1.17). Genes: SSE37_12264 (A3K455), SSE37_15196 (A3K968)
  2 cob(II)alamin + reduced [electron-transfer flavoprotein] + 2 ATP = 2 adenosylcob(III)alamin + 2 triphosphate + oxidized [electron-transfer flavoprotein] + 3 H(+) [RHEA:28671]
  2 cob(II)yrinate a,c diamide + reduced [electron-transfer flavoprotein] + 2 ATP = 2 adenosylcob(III)yrinate a,c-diamide + 2 triphosphate + oxidized [electron-transfer flavoprotein] + 3 H(+) [RHEA:11528]
Step 5 of 7: adenosylcobinamide-phosphate guanylyltransferase (EC 2.7.7.62); adenosylcobinamide kinase (EC 2.7.1.156). Genes: SSE37_12299 (A3K462)
  adenosylcob(III)inamide phosphate + GTP + H(+) = adenosylcob(III)inamide-GDP + diphosphate [RHEA:22712]
  adenosylcob(III)inamide + GTP = adenosylcob(III)inamide phosphate + GDP + H(+) [RHEA:15765]
  adenosylcob(III)inamide + ATP = adenosylcob(III)inamide phosphate + ADP + H(+) [RHEA:15769]
Step 7 of 7: adenosylcobinamide-GDP ribazoletransferase (EC 2.7.8.26). Genes: cobS (SSE37_07703, A3JYX2)
  alpha-ribazole + adenosylcob(III)inamide-GDP = adenosylcob(III)alamin + GMP + H(+) [RHEA:16049]
  alpha-ribazole 5'-phosphate + adenosylcob(III)inamide-GDP = adenosylcob(III)alamin 5'-phosphate + GMP + H(+) [RHEA:23560]
Step 7 of 7: adenosylcobinamide-GDP ribazoletransferase (EC 2.7.8.26). Genes: cobS (SSE37_12309, A3K464)
  alpha-ribazole 5'-phosphate + adenosylcob(III)inamide-GDP = adenosylcob(III)alamin 5'-phosphate + GMP + H(+) [RHEA:23560]
  alpha-ribazole + adenosylcob(III)inamide-GDP = adenosylcob(III)alamin + GMP + H(+) [RHEA:16049]

Not placed at a step:
Member: threonine-phosphate decarboxylase (EC 4.1.1.81). Genes: SSE37_12279 (A3K458)
  O-phospho-L-threonine + H(+) = (R)-1-aminopropan-2-yl phosphate + CO2 [RHEA:11492]
Other members. Genes: SSE37_12209 (A3K444), SSE37_12219 (A3K446), SSE37_12224 (A3K447), SSE37_12229 (A3K448), SSE37_12234 (A3K449), cobH (SSE37_12239, A3K450), cobQ (SSE37_12274, A3K457), cobD (SSE37_12284, A3K459)

Pathway: adenosylcobalamin biosynthesis (cofactor biosynthesis) in Sagittula stellata E-37.
